Pathway: Valine, leucine and isoleucine degradation - Acinetobacter bereziniae
KEGG pathway aber00280
Organism: Acinetobacter bereziniae (Prokaryotes > Bacteria > other Gammaproteobacteria > Acinetobacter)
Genes are placed on KEGG's reference pathway by orthology. The organism may not use every step.
Class: Metabolism > Amino acid metabolism

Reactions:
  L-Leucine <=> 4-Methyl-2-oxopentanoate. L-Leucine + 2-Oxoglutarate <=> 4-Methyl-2-oxopentanoate + L-Glutamate (R01090, EC 2.6.1.42). Catalysed by branched-chain amino acid aminotransferase: BSR55_03795.
  Enzyme N6-(dihydrolipoyl)lysine => Enzyme N6-(lipoyl)lysine. Enzyme N6-(dihydrolipoyl)lysine + NAD+ <=> Enzyme N6-(lipoyl)lysine + NADH + H+ (R07618, EC 1.8.1.4). Catalysed by dihydrolipoyl dehydrogenase: BSR55_15470, BSR55_16335, BSR55_17875.
  3-Methylbutanoyl-CoA => 3-Methylcrotonyl-CoA. 3-Methylbutanoyl-CoA + FAD <=> 3-Methylcrotonyl-CoA + FADH2 (R04095, EC 1.3.8.7). Catalysed by acyl-CoA dehydrogenase: BSR55_10480, BSR55_11115, BSR55_18410, BSR55_18415.
  Propanoyl-CoA => (S)-Methylmalonyl-CoA. ATP + Propanoyl-CoA + HCO3- <=> ADP + Orthophosphate + (S)-Methylmalonyl-CoA (R01859, EC 6.4.1.3). Catalysed by acetyl-CoA/propionyl-CoA/long-chain acyl-CoA carboxylase, biotin carboxylase, biotin carboxyl carrier protein: BSR55_18710.
  (S)-2-Methylbutanoyl-CoA => 2-Methylbut-2-enoyl-CoA. (S)-2-Methylbutanoyl-CoA + Acceptor <=> 2-Methylbut-2-enoyl-CoA + Reduced acceptor (R03172, EC 1.3.8.1, 1.3.8.7). Catalysed by butyryl-CoA dehydrogenase: BSR55_10895; acyl-CoA dehydrogenase: BSR55_10480, BSR55_11115, BSR55_18410, BSR55_18415.
  2-Methylbut-2-enoyl-CoA => (2S,3S)-3-Hydroxy-2-methylbutanoyl-CoA. (2S,3S)-3-Hydroxy-2-methylbutanoyl-CoA <=> 2-Methylbut-2-enoyl-CoA + H2O (R04204, EC 4.2.1.17). Catalysed by enoyl-CoA hydratase: BSR55_10730, BSR55_10890; 3-hydroxyacyl-CoA dehydrogenase / enoyl-CoA hydratase / 3-hydroxybutyryl-CoA epimerase: BSR55_18085; 3-hydroxyacyl-CoA dehydrogenase / enoyl-CoA hydratase / 3-hydroxybutyryl-CoA epimerase / enoyl-CoA isomerase: BSR55_19740.
  (2S,3S)-3-Hydroxy-2-methylbutanoyl-CoA <=> 2-Methylacetoacetyl-CoA. (2S,3S)-3-Hydroxy-2-methylbutanoyl-CoA + NAD+ <=> 2-Methylacetoacetyl-CoA + NADH + H+ (R04203, EC 1.1.1.35). Catalysed by 3-hydroxyacyl-CoA dehydrogenase / enoyl-CoA hydratase / 3-hydroxybutyryl-CoA epimerase: BSR55_18085; 3-hydroxyacyl-CoA dehydrogenase / enoyl-CoA hydratase / 3-hydroxybutyryl-CoA epimerase / enoyl-CoA isomerase: BSR55_19740.
  2-Methylacetoacetyl-CoA => Propanoyl-CoA + Acetyl-CoA. Propanoyl-CoA + Acetyl-CoA <=> CoA + 2-Methylacetoacetyl-CoA (R00927, EC 2.3.1.16). Catalysed by acetyl-CoA acyltransferase: fadA (BSR55_19745).
  Acetyl-CoA <=> Acetoacetyl-CoA. 2 Acetyl-CoA <=> CoA + Acetoacetyl-CoA (R00238, EC 2.3.1.16, 2.3.1.9). Catalysed by acetyl-CoA C-acetyltransferase: BSR55_12430, BSR55_13660, BSR55_18090; acetyl-CoA acyltransferase: fadA.
  2-Methylpropanoyl-CoA => 2-Methylprop-2-enoyl-CoA. 2-Methylpropanoyl-CoA + Acceptor <=> 2-Methylprop-2-enoyl-CoA + Reduced acceptor (R02661, EC 1.3.8.1, 1.3.8.7). Catalysed by butyryl-CoA dehydrogenase: BSR55_10895; acyl-CoA dehydrogenase: BSR55_10480, BSR55_11115, BSR55_18410, BSR55_18415.
  2-Methylprop-2-enoyl-CoA => (S)-3-Hydroxyisobutyryl-CoA. 2-Methylprop-2-enoyl-CoA + H2O <=> (S)-3-Hydroxyisobutyryl-CoA (R04224, EC 4.2.1.17). Catalysed by enoyl-CoA hydratase: BSR55_10730, BSR55_10890; 3-hydroxyacyl-CoA dehydrogenase / enoyl-CoA hydratase / 3-hydroxybutyryl-CoA epimerase: BSR55_18085; 3-hydroxyacyl-CoA dehydrogenase / enoyl-CoA hydratase / 3-hydroxybutyryl-CoA epimerase / enoyl-CoA isomerase: BSR55_19740.
  (S)-3-Hydroxyisobutyrate <=> (S)-Methylmalonate semialdehyde. (S)-3-Hydroxyisobutyrate + NAD+ <=> (S)-Methylmalonate semialdehyde + NADH + H+ (R05066, EC 1.1.1.31). Catalysed by 3-hydroxyisobutyrate dehydrogenase: BSR55_10905, BSR55_12300, BSR55_14090.
  3-Methylcrotonyl-CoA <=> 3-Hydroxyisovaleryl-CoA. 3-Hydroxyisovaleryl-CoA <=> 3-Methylcrotonyl-CoA + H2O (R04137, EC 4.2.1.17). Catalysed by enoyl-CoA hydratase: BSR55_10730, BSR55_10890; 3-hydroxyacyl-CoA dehydrogenase / enoyl-CoA hydratase / 3-hydroxybutyryl-CoA epimerase: BSR55_18085; 3-hydroxyacyl-CoA dehydrogenase / enoyl-CoA hydratase / 3-hydroxybutyryl-CoA epimerase / enoyl-CoA isomerase: BSR55_19740.
  Acetoacetate <=> Acetoacetyl-CoA. Succinyl-CoA + Acetoacetate <=> Succinate + Acetoacetyl-CoA (R00410, EC 2.8.3.5). Catalysed by 3-oxoacid CoA-transferase subunit A: BSR55_05530, BSR55_15680; 3-oxoacid CoA-transferase subunit B: BSR55_05525, BSR55_15685.
  L-Valine <=> 3-Methyl-2-oxobutanoic acid. L-Valine + 2-Oxoglutarate <=> 3-Methyl-2-oxobutanoic acid + L-Glutamate (R01214, EC 2.6.1.42). Catalysed by branched-chain amino acid aminotransferase: BSR55_03795.
  2-Methyl-3-oxopropanoate => Propanoyl-CoA. 2-Methyl-3-oxopropanoate + CoA + NAD+ <=> Propanoyl-CoA + CO2 + NADH + H+ (R00922, EC 1.2.1.27). Catalysed by malonate-semialdehyde dehydrogenase (acetylating) / methylmalonate-semialdehyde dehydrogenase: BSR55_08000, BSR55_10910, BSR55_14360.
  L-Isoleucine <=> (S)-3-Methyl-2-oxopentanoic acid. L-Isoleucine + 2-Oxoglutarate <=> (S)-3-Methyl-2-oxopentanoic acid + L-Glutamate (R02199, EC 2.6.1.42). Catalysed by branched-chain amino acid aminotransferase: BSR55_03795.
  L-3-Aminoisobutanoate <=> (S)-Methylmalonate semialdehyde. L-Alanine + (S)-Methylmalonate semialdehyde <=> Pyruvate + L-3-Aminoisobutanoate (R04187, EC 2.6.1.18). Catalysed by beta-alanine--pyruvate transaminase: BSR55_14365.
  L-3-Aminoisobutanoate <=> (S)-Methylmalonate semialdehyde. L-3-Aminoisobutanoate + 2-Oxoglutarate <=> (S)-Methylmalonate semialdehyde + L-Glutamate (R04188, EC 2.6.1.22). Catalysed by 4-aminobutyrate aminotransferase / (S)-3-amino-2-methylpropionate transaminase / 5-aminovalerate transaminase: BSR55_10435.

Compounds on the reference map, across all species:
Acetyl-CoA; Thiamin diphosphate; Succinyl-CoA; Propanoyl-CoA; L-Leucine; 3-Methyl-2-oxobutanoic acid; Acetoacetate; L-Valine; 4-Methyl-2-oxopentanoate; Acetoacetyl-CoA; 2-Methyl-3-oxopropanoate; (S)-3-Hydroxy-3-methylglutaryl-CoA; L-Isoleucine; 2-Methylpropanoyl-CoA; (S)-3-Methyl-2-oxopentanoic acid; (S)-Methylmalonyl-CoA; (R)-3-Amino-2-methylpropanoate; (R)-Methylmalonyl-CoA; Methylmalonate; 3-Methylbutanoyl-CoA; 3-Methylcrotonyl-CoA; 3-Methylglutaconyl-CoA; L-3-Aminoisobutanoate; 2-Methylacetoacetyl-CoA; 2-Methylbut-2-enoyl-CoA; 2-Methylprop-2-enoyl-CoA; (2S,3S)-3-Hydroxy-2-methylbutanoyl-CoA; Branched chain fatty acid; 3-Hydroxyisovaleryl-CoA; (S)-3-Hydroxyisobutyryl-CoA; (S)-3-Hydroxyisobutyrate; (S)-Methylmalonate semialdehyde; Enzyme N6-(lipoyl)lysine; Enzyme N6-(dihydrolipoyl)lysine; 3-Methyl-1-hydroxybutyl-ThPP; [Dihydrolipoyllysine-residue (2-methylpropanoyl)transferase] S-(3-methylbutanoyl)dihydrolipoyllysine; 2-Methyl-1-hydroxypropyl-ThPP; [Dihydrolipoyllysine-residue (2-methylpropanoyl)transferase] S-(2-methylpropanoyl)dihydrolipoyllysine; 2-Methyl-1-hydroxybutyl-ThPP; [Dihydrolipoyllysine-residue (2-methylpropanoyl)transferase] S-(2-methylbutanoyl)dihydrolipoyllysine; (S)-2-Methylbutanoyl-CoA; 3-Hydroxyisovalerate

Related pathways:
  Citrate cycle (TCA cycle); Pyrimidine metabolism; Valine, leucine and isoleucine biosynthesis; Propanoate metabolism; Terpenoid backbone biosynthesis
